One subsystem of Gut microbiome atlas model msp_0930, a genome-scale metabolic model of unclassified Lachnospiraceae (metagenomic species pangenome msp_0930): 13 reactions.
The model file names no subsystems; reactions are grouped by the subsystem or pathway that their identifiers have in BiGG, VMH, KEGG or MetaCyc, so a group may be only a fragment of its pathway.

1. GTP 7,8-8,9-dihydrolase, EC 3.5.4.16
   H2O + GTP → Formamidopyrimidine nucleoside triphosphate  (cytosol)

2. Formamidopyrimidine nucleoside triphosphate 7,8-8,9-dihydrolase, EC 3.5.4.16
   H2O + Formamidopyrimidine nucleoside triphosphate ⇌ Formate + H+ + 2,5-Diaminopyrimidine nucleoside triphosphate  (cytosol)

3. GTP 7,8-8,9-dihydrolase, EC 3.5.4.16, 6.-.-.-
   2,5-Diaminopyrimidine nucleoside triphosphate ⇌ 2,5-Diamino-6-(5'-triphosphoryl-3',4'-trihydroxy-2'-oxopentyl)- amino-4-oxopyrimidine  (cytosol)

4. 2-Amino-4-hydroxy-6-(erythro-1,2,3-trihydroxypropyl), EC 3.5.4.16
   2,5-Diamino-6-(5'-triphosphoryl-3',4'-trihydroxy-2'-oxopentyl)- amino-4-oxopyrimidine → H2O + 7,8-Dihydroneopterin 3'-triphosphate  (cytosol)

5. 2-Amino-4-hydroxy-6-(erythro-1,2,3-trihydroxypropyl), EC 3.1.3.1
   3 H2O + 7,8-Dihydroneopterin 3'-triphosphate → 3 Phosphate + 3 H+ + Dihydroneopterin  (cytosol)

6. 2-Amino-4-hydroxy-6-(D-erythro-1,2,3-trihydroxypropyl)-7,8-, EC 4.1.2.25
   Dihydroneopterin ⇌ Glycolaldehyde + 6-hydroxymethyl dihydropterin  (cytosol)

7. 2-Amino-4-hydroxy-6-hydroxymethyl-7,8-dihydropteridine:4-, EC 2.5.1.15
   ABEE + 6-hydroxymethyl dihydropterin → H2O + Dihydropteroate  (cytosol)

8. 7,8-dihydropteroate:L-glutamate ligase (ADP-forming), EC 6.3.2.12, 6.3.2.17
   ATP + L-Glutamate + Dihydropteroate → ADP + Phosphate + H+ + Dihydrofolate  (cytosol)

9. ATP:2-amino-4-hydroxy-6-hydroxymethyl-7,8-dihydropteridine, EC 2.7.6.3
   ATP + 6-hydroxymethyl dihydropterin → AMP + 2-Amino-4-hydroxy-6-hydroxymethyl-7-8-dihydropteridinediphosphate  (cytosol)

10. 2-Amino-4-hydroxy-6-hydroxymethyl-7,8-dihydropteridine-, EC 2.5.1.15
   ABEE + 2-Amino-4-hydroxy-6-hydroxymethyl-7-8-dihydropteridinediphosphate → PPi + Dihydropteroate  (cytosol)

11. chorismate:L-glutamine aminotransferase, EC 2.6.1.85
   L-Glutamine + Chorismate → L-Glutamate + ADC  (cytosol)

12. Tetrahydrofolate:L-glutamate gamma-ligase (ADP-forming), EC 6.3.2.17
   ATP + L-Glutamate + Tetrahydrofolate → ADP + Phosphate + H+ + THF-L-glutamate  (cytosol)

13. 4-amino-4-deoxychorismate pyruvate-lyase, EC 4.1.3.38
   ADC → Pyruvate + H+ + ABEE  (cytosol)

Subsystem: Folate biosynthesis